Pathway: Purine metabolism - Syntrophotalea acetylenivorans
KEGG pathway pef00230
Organism: Syntrophotalea acetylenivorans (Prokaryotes > Bacteria > Thermodesulfobacteriota > Syntrophotalea)
Derived from the reference map by orthology, which does not show that the pathway is active here.
Class: Metabolism > Nucleotide metabolism

## Guanine ribonucleotide biosynthesis, IMP => GDP,GTP (module M00050, complete in this genome)
Step 1: IMP => Xanthosine 5'-phosphate. IMP + NAD+ + H2O <=> Xanthosine 5'-phosphate + NADH + H+ (R01130, EC 1.1.1.205). Catalysed by IMP dehydrogenase: A7E78_05210.
Step 2: Xanthosine 5'-phosphate => GMP. ATP + Xanthosine 5'-phosphate + Ammonia <=> AMP + Diphosphate + GMP (R01230, EC 6.3.5.2). Catalysed by GMP synthase (glutamine-hydrolysing): A7E78_07955, A7E78_05205. Alternatively: ATP + Xanthosine 5'-phosphate + L-Glutamine + H2O <=> AMP + Diphosphate + GMP + L-Glutamate (R01231, EC 6.3.5.2). Catalysed by GMP synthase (glutamine-hydrolysing): A7E78_07955, A7E78_05205.
Step 3: GMP <=> GDP. ATP + GMP <=> ADP + GDP (R00332, EC 2.7.4.8). Catalysed by guanylate kinase: A7E78_01620.
Step 4: GDP <=> GTP. ATP + GDP <=> ADP + GTP (R00330, EC 2.7.4.6). Catalysed by nucleoside-diphosphate kinase: A7E78_00580.

## Adenine ribonucleotide biosynthesis, IMP => ADP,ATP (module M00049, complete in this genome)
Step 1: IMP => N6-(1,2-Dicarboxyethyl)-AMP. GTP + IMP + L-Aspartate <=> GDP + Orthophosphate + N6-(1,2-Dicarboxyethyl)-AMP (R01135, EC 6.3.4.4). Catalysed by adenylosuccinate synthase: A7E78_09280.
Step 2: N6-(1,2-Dicarboxyethyl)-AMP => AMP. N6-(1,2-Dicarboxyethyl)-AMP <=> Fumarate + AMP (R01083, EC 4.3.2.2). Catalysed by adenylosuccinate lyase: A7E78_01955.
Step 3: AMP <=> ADP. ATP + AMP <=> 2 ADP (R00127, EC 2.7.4.3). Catalysed by adenylate kinase: A7E78_07395.
Step 4: ADP <=> ATP. ATP + NDP <=> ADP + Nucleoside triphosphate (R00331, EC 2.7.4.6). Catalysed by nucleoside-diphosphate kinase: A7E78_00580.

## De novo purine biosynthesis, PRPP + glutamine => IMP (module M00048, partly present)
Step 1: 5-Phospho-alpha-D-ribose 1-diphosphate + L-Glutamine => 5-Phosphoribosylamine. 5-Phosphoribosylamine + Diphosphate + L-Glutamate <=> L-Glutamine + 5-Phospho-alpha-D-ribose 1-diphosphate + H2O (R01072, EC 2.4.2.14). Catalysed by amidophosphoribosyltransferase: A7E78_02600.
Step 2: 5-Phosphoribosylamine => 5'-Phosphoribosylglycinamide. ATP + 5-Phosphoribosylamine + Glycine <=> ADP + Orthophosphate + 5'-Phosphoribosylglycinamide (R04144, EC 6.3.4.13). Catalysed by phosphoribosylamine---glycine ligase: A7E78_13990.
Step 3: 5'-Phosphoribosylglycinamide => 5'-Phosphoribosyl-N-formylglycinamide. 10-Formyltetrahydrofolate + 5'-Phosphoribosylglycinamide <=> Tetrahydrofolate + 5'-Phosphoribosyl-N-formylglycinamide (R04325, EC 2.1.2.2). Catalysed by phosphoribosylglycinamide formyltransferase 1: A7E78_01655. Alternatively: Formate + ATP + 5'-Phosphoribosylglycinamide <=> ADP + Orthophosphate + 5'-Phosphoribosyl-N-formylglycinamide (R06974, EC 6.3.1.21). Catalysed by phosphoribosylglycinamide formyltransferase 2: A7E78_05825.
Step 4: 5'-Phosphoribosyl-N-formylglycinamide => 2-(Formamido)-N1-(5'-phosphoribosyl)acetamidine. ATP + 5'-Phosphoribosyl-N-formylglycinamide + L-Glutamine + H2O <=> ADP + Orthophosphate + 2-(Formamido)-N1-(5'-phosphoribosyl)acetamidine + L-Glutamate (R04463, EC 6.3.5.3). Catalysed by phosphoribosylformylglycinamidine synthase subunit PurQ / glutaminase: A7E78_02595; phosphoribosylformylglycinamidine synthase subunit PurSL: A7E78_02590.
Step 5: 2-(Formamido)-N1-(5'-phosphoribosyl)acetamidine => Aminoimidazole ribotide. ATP + 2-(Formamido)-N1-(5'-phosphoribosyl)acetamidine <=> ADP + Orthophosphate + Aminoimidazole ribotide (R04208, EC 6.3.3.1). Catalysed by phosphoribosylformylglycinamidine cyclo-ligase: A7E78_01660.
Step 6: Aminoimidazole ribotide => 5-Carboxyamino-1-(5-phospho-D-ribosyl)imidazole. Reaction R07404. No gene is listed for this step.
Step 7: 5-Carboxyamino-1-(5-phospho-D-ribosyl)imidazole <=> 1-(5-Phospho-D-ribosyl)-5-amino-4-imidazolecarboxylate (R07405, EC 5.4.99.18). Catalysed by 5-(carboxyamino)imidazole ribonucleotide mutase: A7E78_13995.
Step 8: 1-(5-Phospho-D-ribosyl)-5-amino-4-imidazolecarboxylate <=> 1-(5'-Phosphoribosyl)-5-amino-4-(N-succinocarboxamide)-imidazole. ATP + 1-(5-Phospho-D-ribosyl)-5-amino-4-imidazolecarboxylate + L-Aspartate <=> ADP + Orthophosphate + 1-(5'-Phosphoribosyl)-5-amino-4-(N-succinocarboxamide)-imidazole (R04591, EC 6.3.2.6). Catalysed by phosphoribosylaminoimidazole-succinocarboxamide synthase: A7E78_05835.
Step 9: 1-(5'-Phosphoribosyl)-5-amino-4-(N-succinocarboxamide)-imidazole <=> 1-(5'-Phosphoribosyl)-5-amino-4-imidazolecarboxamide. 1-(5'-Phosphoribosyl)-5-amino-4-(N-succinocarboxamide)-imidazole <=> Fumarate + 1-(5'-Phosphoribosyl)-5-amino-4-imidazolecarboxamide (R04559, EC 4.3.2.2). Catalysed by adenylosuccinate lyase: A7E78_01955.
Step 10: 1-(5'-Phosphoribosyl)-5-amino-4-imidazolecarboxamide => 1-(5'-Phosphoribosyl)-5-formamido-4-imidazolecarboxamide. 10-Formyltetrahydrofolate + 1-(5'-Phosphoribosyl)-5-amino-4-imidazolecarboxamide <=> Tetrahydrofolate + 1-(5'-Phosphoribosyl)-5-formamido-4-imidazolecarboxamide (R04560, EC 2.1.2.3). Catalysed by phosphoribosylaminoimidazolecarboxamide formyltransferase / IMP cyclohydrolase: A7E78_13985.
Step 11: 1-(5'-Phosphoribosyl)-5-formamido-4-imidazolecarboxamide <=> IMP. IMP + H2O <=> 1-(5'-Phosphoribosyl)-5-formamido-4-imidazolecarboxamide (R01127, EC 3.5.4.10). Catalysed by phosphoribosylaminoimidazolecarboxamide formyltransferase / IMP cyclohydrolase: A7E78_13985.

## Deoxyribonucleotide biosynthesis, ADP/GDP/CDP/UDP => dATP/dGTP/dCTP/dUTP (module M00053, partly present)
Step 1: ADP => dADP. dADP + Thioredoxin disulfide + H2O <=> Thioredoxin + ADP (R02017, EC 1.17.4.1). Catalysed by ribonucleoside-diphosphate reductase alpha chain: A7E78_04110.
Step 2: dADP <=> dATP. ATP + dADP <=> ADP + dATP (R01137, EC 2.7.4.6). Catalysed by nucleoside-diphosphate kinase: A7E78_00580.
Step 3: New starting compound: GDP => dGDP. dGDP + Thioredoxin disulfide + H2O <=> GDP + Thioredoxin (R02019, EC 1.17.4.1). Catalysed by ribonucleoside-diphosphate reductase alpha chain: A7E78_04110.
Step 4: dGDP <=> dGTP. ATP + dGDP <=> ADP + dGTP (R01857, EC 2.7.4.6). Catalysed by nucleoside-diphosphate kinase: A7E78_00580.
Step 5: New starting compound: CDP => dCDP. dCDP + Thioredoxin disulfide + H2O <=> Thioredoxin + CDP (R02024, EC 1.17.4.1). Catalysed by ribonucleoside-diphosphate reductase alpha chain: A7E78_04110.
Step 6: dCDP => dCTP. ATP + dCDP <=> ADP + dCTP (R02326, EC 2.7.4.6). Catalysed by nucleoside-diphosphate kinase: A7E78_00580.
Step 7: New starting compound: UDP => dUDP. dUDP + Thioredoxin disulfide + H2O <=> Thioredoxin + UDP (R02018, EC 1.17.4.1). Catalysed by ribonucleoside-diphosphate reductase alpha chain: A7E78_04110.
Step 8: dUDP => dUTP. ATP + dUDP <=> ADP + dUTP (R02331, EC 2.7.4.6). Catalysed by nucleoside-diphosphate kinase: A7E78_00580.

## Adenine ribonucleotide degradation, AMP => Urate (module M00958, partly present)
Step 1: AMP => IMP. Reaction R00181. No gene is listed for this step.
Step 2: IMP => Inosine. IMP + H2O <=> Inosine + Orthophosphate (R01126, EC 3.1.3.5). Catalysed by 5'/3'-nucleotidase: A7E78_02470.
Step 3: From the substrate of step 1: AMP => Adenosine. AMP + H2O <=> Adenosine + Orthophosphate (R00183, EC 3.1.3.5). Catalysed by 5'/3'-nucleotidase: A7E78_02470.
Step 4: Adenosine => Inosine. Adenosine + H2O <=> Inosine + Ammonia (R01560, EC 3.5.4.4). Catalysed by purine-nucleoside/S-methyl-5'-thioadenosine phosphorylase / adenosine deaminase: A7E78_12370.
Step 5: Inosine <=> Hypoxanthine. Inosine + Orthophosphate <=> Hypoxanthine + alpha-D-Ribose 1-phosphate (R01863, EC 2.4.2.1). Catalysed by purine-nucleoside phosphorylase: A7E78_00600; purine-nucleoside/S-methyl-5'-thioadenosine phosphorylase / adenosine deaminase: A7E78_12370; purine/pyrimidine-nucleoside phosphorylase: A7E78_08920.
Step 6: Hypoxanthine => Xanthine. Reaction R01768 or R01769. No gene is listed for this step.
Step 7: Xanthine => Urate. Reaction R02103 or R02107. No gene is listed for this step.

## Guanine ribonucleotide degradation, GMP => Urate (module M00959, partly present)
Step 1: GMP => Guanosine. GMP + H2O <=> Guanosine + Orthophosphate (R01227, EC 3.1.3.5). Catalysed by 5'/3'-nucleotidase: A7E78_02470.
Step 2: Guanosine <=> Guanine. Guanosine + Orthophosphate <=> Guanine + alpha-D-Ribose 1-phosphate (R02147, EC 2.4.2.1). Catalysed by purine-nucleoside phosphorylase: A7E78_00600; purine-nucleoside/S-methyl-5'-thioadenosine phosphorylase / adenosine deaminase: A7E78_12370; purine/pyrimidine-nucleoside phosphorylase: A7E78_08920.
Step 3: Guanine => Xanthine. Reaction R01676. No gene is listed for this step.
Step 4: Xanthine => Urate. Reaction R02103 or R02107. No gene is listed for this step.

## Further reactions
  D-Ribose 5-phosphate => 5-Phospho-alpha-D-ribose 1-diphosphate. ATP + D-Ribose 5-phosphate <=> AMP + 5-Phospho-alpha-D-ribose 1-diphosphate (R01049, EC 2.7.6.1). Catalysed by ribose-phosphate pyrophosphokinase: A7E78_00675.
  1-(5'-Phosphoribosyl)-5-amino-4-imidazolecarboxamide <=> 5-Amino-4-imidazolecarboxyamide. 1-(5'-Phosphoribosyl)-5-amino-4-imidazolecarboxamide + Diphosphate <=> 5-Amino-4-imidazolecarboxyamide + 5-Phospho-alpha-D-ribose 1-diphosphate (R04378, EC 2.4.2.7). Catalysed by adenine phosphoribosyltransferase: A7E78_02495.
  Adenine => Hypoxanthine. Adenine + H2O <=> Hypoxanthine + Ammonia (R01244, EC 3.5.4.2). Catalysed by adenine deaminase: A7E78_01780.
  Hypoxanthine => IMP. IMP + Diphosphate <=> Hypoxanthine + 5-Phospho-alpha-D-ribose 1-diphosphate (R01132, EC 2.4.2.8). Catalysed by hypoxanthine phosphoribosyltransferase: A7E78_13175, A7E78_01785.
  Adenine <=> Deoxyadenosine. Deoxyadenosine + Orthophosphate <=> Adenine + 2-Deoxy-D-ribose 1-phosphate (R02557, EC 2.4.2.1). Catalysed by purine-nucleoside phosphorylase: A7E78_00600.
  dAMP <=> dADP. ATP + dAMP <=> ADP + dADP (R01547, EC 2.7.4.3). Catalysed by adenylate kinase: A7E78_07395.
  dAMP <=> Deoxyadenosine. dAMP + H2O <=> Deoxyadenosine + Orthophosphate (R02088, EC 3.1.3.5). Catalysed by 5'/3'-nucleotidase: A7E78_02470.
  Deoxyinosine <=> Hypoxanthine. Deoxyinosine + Orthophosphate <=> Hypoxanthine + 2-Deoxy-D-ribose 1-phosphate (R02748, EC 2.4.2.1). Catalysed by purine-nucleoside phosphorylase: A7E78_00600.
  AMP <=> Adenine. AMP + Diphosphate <=> Adenine + 5-Phospho-alpha-D-ribose 1-diphosphate (R00190, EC 2.4.2.7). Catalysed by adenine phosphoribosyltransferase: A7E78_02495.
  Adenosine <=> AMP. ATP + Adenosine <=> ADP + AMP (R00185, EC 2.7.1.20). Catalysed by adenosine kinase: A7E78_14245.
  Adenosine <=> Adenine. Adenosine + Orthophosphate <=> Adenine + alpha-D-Ribose 1-phosphate (R01561, EC 2.4.2.1). Catalysed by purine-nucleoside phosphorylase: A7E78_00600; purine-nucleoside/S-methyl-5'-thioadenosine phosphorylase / adenosine deaminase: A7E78_12370; purine/pyrimidine-nucleoside phosphorylase: A7E78_08920.
  Xanthine => Xanthosine 5'-phosphate. Xanthosine 5'-phosphate + Diphosphate <=> Xanthine + 5-Phospho-alpha-D-ribose 1-diphosphate (R02142, EC 2.4.2.8). Catalysed by hypoxanthine phosphoribosyltransferase: A7E78_13175, A7E78_01785.
  Xanthosine 5'-phosphate => Xanthosine. Xanthosine 5'-phosphate + H2O <=> Xanthosine + Orthophosphate (R02719, EC 3.1.3.5). Catalysed by 5'/3'-nucleotidase: A7E78_02470.
  Xanthosine <=> Xanthine. Xanthosine + Orthophosphate <=> Xanthine + alpha-D-Ribose 1-phosphate (R02297, EC 2.4.2.1). Catalysed by purine-nucleoside phosphorylase: A7E78_00600; purine/pyrimidine-nucleoside phosphorylase: A7E78_08920.
  ADP => P1,P4-Bis(5'-adenosyl)tetraphosphate. ADP + ATP <=> Orthophosphate + P1,P4-Bis(5'-adenosyl)tetraphosphate (R00126, EC 2.7.7.53). Catalysed by ATP adenylyltransferase: A7E78_03390.
  ATP => AMP. ATP + H2O <=> AMP + Diphosphate (R00087, EC 3.6.1.9). Catalysed by nucleoside triphosphate diphosphatase: A7E78_01805.
  ATP => 3',5'-Cyclic AMP. ATP <=> 3',5'-Cyclic AMP + Diphosphate (R00089, EC 4.6.1.1). Catalysed by adenylate cyclase: A7E78_02150.
  ATP => dATP. ATP + Formate <=> dATP + CO2 + H2O (R11634, EC 1.1.98.6). Catalysed by ribonucleoside-triphosphate reductase (formate): A7E78_11020.
  Guanine => GMP. GMP + Diphosphate <=> Guanine + 5-Phospho-alpha-D-ribose 1-diphosphate (R01229, EC 2.4.2.8). Catalysed by hypoxanthine phosphoribosyltransferase: A7E78_13175, A7E78_01785.
  dGTP => dGMP. dGTP + H2O <=> dGMP + Diphosphate (R01855, EC 3.6.1.-). Catalysed by XTP/dITP diphosphohydrolase: A7E78_00550.
  dGMP <=> Deoxyguanosine. dGMP + H2O <=> Deoxyguanosine + Orthophosphate (R01968, EC 3.1.3.5). Catalysed by 5'/3'-nucleotidase: A7E78_02470.
  dGMP <=> dGDP. ATP + dGMP <=> ADP + dGDP (R02090, EC 2.7.4.8). Catalysed by guanylate kinase: A7E78_01620.
  N6-Succino-2-amino-2'-deoxyadenylate => dZMP. N6-Succino-2-amino-2'-deoxyadenylate <=> dZMP + Fumarate (R12851, EC 4.3.2.2). Catalysed by adenylosuccinate lyase: A7E78_01955.
  dZMP => dZDP. dZMP + ATP <=> dZDP + ADP (R12852, EC 2.7.4.8). Catalysed by guanylate kinase: A7E78_01620.
  dZDP => dZTP. dZDP + ATP <=> dZTP + ADP (R12853, EC 2.7.4.6). Catalysed by nucleoside-diphosphate kinase: A7E78_00580.
  Deoxyguanosine <=> Guanine. Deoxyguanosine + Orthophosphate <=> Guanine + 2-Deoxy-D-ribose 1-phosphate (R01969, EC 2.4.2.1). Catalysed by purine-nucleoside phosphorylase: A7E78_00600.
  dGTP => Deoxyguanosine. dGTP + H2O <=> Deoxyguanosine + Triphosphate (R01856, EC 3.1.5.1). Catalysed by dGTPase: A7E78_02200.
  GTP => GMP. GTP + H2O <=> GMP + Diphosphate (R00426, EC 3.6.1.9). Catalysed by nucleoside triphosphate diphosphatase: A7E78_01805.
  GTP => Guanosine 3'-diphosphate 5'-triphosphate. ATP + GTP <=> AMP + Guanosine 3'-diphosphate 5'-triphosphate (R00429, EC 2.7.6.5). Catalysed by GTP diphosphokinase / guanosine-3',5'-bis(diphosphate) 3'-diphosphatase: A7E78_01630; GTP pyrophosphokinase: A7E78_12410.
  Guanosine 3'-diphosphate 5'-triphosphate <=> Guanosine 3',5'-bis(diphosphate). Guanosine 3'-diphosphate 5'-triphosphate + H2O <=> Guanosine 3',5'-bis(diphosphate) + Orthophosphate (R03409, EC 3.6.1.11, 3.6.1.40). Catalysed by exopolyphosphatase / guanosine-5'-triphosphate,3'-diphosphate pyrophosphatase: A7E78_02165.
  Guanosine 3',5'-bis(diphosphate) <=> GDP. Guanosine 3',5'-bis(diphosphate) + H2O <=> GDP + Diphosphate (R00336, EC 3.1.7.2). Catalysed by GTP diphosphokinase / guanosine-3',5'-bis(diphosphate) 3'-diphosphatase: A7E78_01630.
  GTP => 3',5'-Cyclic GMP. GTP <=> 3',5'-Cyclic GMP + Diphosphate (R00434, EC 4.6.1.1). Catalysed by adenylate cyclase: A7E78_02150.
  GTP => dGTP. GTP + Formate <=> dGTP + CO2 + H2O (R11633, EC 1.1.98.6). Catalysed by ribonucleoside-triphosphate reductase (formate): A7E78_11020.
  IDP <=> ITP. ATP + IDP <=> ADP + ITP (R00722, EC 2.7.4.6). Catalysed by nucleoside-diphosphate kinase: A7E78_00580.
  ITP => IMP. ITP + H2O <=> IMP + Diphosphate (R00720, EC 3.6.1.66). Catalysed by XTP/dITP diphosphohydrolase: A7E78_00550; nucleoside triphosphate diphosphatase: A7E78_01805.
  ADP-ribose => D-Ribose 5-phosphate. ADP-ribose + H2O <=> AMP + D-Ribose 5-phosphate (R01054, EC 3.6.1.13, 3.6.1.-). Catalysed by ADP-ribose diphosphatase: A7E78_13665; ADP-ribose diphosphatase: A7E78_11010.
  alpha-D-Ribose 1-phosphate <=> D-Ribose 5-phosphate (R01057, EC 5.4.2.2, 5.4.2.7). Catalysed by phosphoglucomutase: A7E78_11720; phosphopentomutase: A7E78_06650.
  XTP => Xanthosine 5'-phosphate. XTP + H2O <=> Xanthosine 5'-phosphate + Diphosphate (R02720, EC 3.6.1.66). Catalysed by XTP/dITP diphosphohydrolase: A7E78_00550.
  dIDP <=> dITP. ATP + dIDP <=> ADP + dITP (R03530, EC 2.7.4.6). Catalysed by nucleoside-diphosphate kinase: A7E78_00580.
  dITP => 2'-Deoxyinosine 5'-phosphate. dITP + H2O <=> 2'-Deoxyinosine 5'-phosphate + Diphosphate (R03531, EC 3.6.1.66). Catalysed by XTP/dITP diphosphohydrolase: A7E78_00550.
  2',3'-Cyclic AMP => 3'-AMP. 2',3'-Cyclic AMP + H2O <=> 3'-AMP (R03537, EC 3.1.4.16). Catalysed by 2',3'-cyclic-nucleotide 2'-phosphodiesterase: A7E78_12795.
  3'-AMP => Adenosine. 3'-AMP + H2O <=> Adenosine + Orthophosphate (R01562, EC 3.1.3.6). Catalysed by 5'/3'-nucleotidase: A7E78_02470.
  2',3'-Cyclic GMP => Guanosine 3'-phosphate. 2',3'-Cyclic GMP + H2O <=> Guanosine 3'-phosphate (R05135, EC 3.1.4.16). Catalysed by 2',3'-cyclic-nucleotide 2'-phosphodiesterase: A7E78_12795.
  Guanosine 3'-phosphate => Guanosine. Guanosine 3'-phosphate + H2O <=> Guanosine + Orthophosphate (R02148, EC 3.1.3.6). Catalysed by 5'/3'-nucleotidase: A7E78_02470.
  Sulfate => Adenylyl sulfate. ATP + Sulfate <=> Diphosphate + Adenylyl sulfate (R00529, EC 2.7.7.4). Catalysed by sulfate adenylyltransferase subunit 2: A7E78_12205.
  Adenylyl sulfate => P1,P4-Bis(5'-adenosyl)tetraphosphate. Adenylyl sulfate + ATP <=> Sulfate + P1,P4-Bis(5'-adenosyl)tetraphosphate (R01618, EC 2.7.7.53). Catalysed by ATP adenylyltransferase: A7E78_03390.

## Modules complete in this genome
  Adenine ribonucleotide biosynthesis, IMP => ADP,ATP (M00049)
  Guanine ribonucleotide biosynthesis, IMP => GDP,GTP (M00050)
  PRPP biosynthesis, ribose-5P => PRPP (M00005)
